Organism: Leishmania donovani. Proteins placed by automatic annotation (unreviewed entries).

Member: UDP-glucose 4-epimerase (EC 5.1.3.2). Genes: LdCL_330031300 (A0A3Q8IHM5)
  UDP-alpha-D-glucose = UDP-alpha-D-galactose [RHEA:22168]

Pathway: galactose metabolism (carbohydrate metabolism) in Leishmania donovani.
